A KEGG organism pathway
Organism: Kwoniella botswanensis (Eukaryotes > Fungi > Basidiomycetes > Tremellomycetes)
Derived from the reference map by orthology, which does not show that the pathway is active here.
Only part of this genome's gene assignments is listed here.

## Reactions
- Leukotriene A4 => Leukotriene B4. Leukotriene A4 + H2O <=> Leukotriene B4 (R03057, EC 3.3.2.6). Catalysed by leukotriene-A4 hydrolase: L199_006462 (90017446).

Name of this pathway: Arachidonic acid metabolism - Kwoniella botswanensis
KEGG pathway kbo00590
Class: Metabolism > Lipid metabolism
